# Various types of N-glycan biosynthesis - Phaethon lepturus (White-tailed tropicbird)
KEGG pathway plet00513
Organism: Phaethon lepturus (White-tailed tropicbird) (Eukaryotes > Animals > Birds > other Neoaves)
Derived from the reference map by orthology, which does not show that the pathway is active here.
Class: Metabolism > Glycan biosynthesis and metabolism

Reactions
* (Glc)3 (GlcNAc)2 (Man)9 (PP-Dol)1 + Protein asparagine => Dolichyl diphosphate + (Glc)3 (GlcNAc)2 (Man)9 (Asn)1. Protein asparagine + G00008 <=> Dolichyl diphosphate + G00009 (R05976, EC 2.4.99.18). Catalysed by dolichyl-diphosphooligosaccharide---protein glycosyltransferase: STT3B (104624085), STT3A (104618573); dolichyl-diphosphooligosaccharide---protein glycosyltransferase subunit 1 (ribophorin I): RPN1 (104614577); dolichyl-diphosphooligosaccharide---protein glycosyltransferase subunit 2 (ribophorin II): RPN2 (104620669); dolichyl-diphosphooligosaccharide---protein glycosyltransferase subunit DDOST/WBP1: DDOST (104613707); dolichyl-diphosphooligosaccharide---protein glycosyltransferase subunit MAGT1/TUSC3: 104621115, MAGT1 (104620889); oligosaccharyltransferase complex subunit OSTC: OSTC (104619470); transmembrane protein 258: TMEM258 (104620137).
* (GlcNAc)2 (Man)9 (Asn)1 => (GlcNAc)2 (Man)8 (Asn)1. H2O + G00011 <=> D-Mannose + G10694 (R06722, EC 3.2.1.209). Catalysed by endoplasmic reticulum Man9GlcNAc2 1,2-alpha-mannosidase: MAN1B1 (104628617).
* (GlcNAc)2 (Man)8 (Asn)1 => (GlcNAc)2 (Man)5 (Asn)1. G10694 + 3 H2O <=> G00012 + 3 D-Mannose (R12479, EC 3.2.1.113). Catalysed by mannosyl-oligosaccharide alpha-1,2-mannosidase: 104622588, MAN1C1 (104628480).
* (GlcNAc)2 (Man)5 (Asn)1 => (GlcNAc)3 (Man)5 (Asn)1. UDP-N-acetyl-D-glucosamine + G00012 <=> UDP + G00013 (R05983, EC 2.4.1.101). Catalysed by alpha-1,3-mannosyl-glycoprotein beta-1,2-N-acetylglucosaminyltransferase: MGAT1 (104613724).
* (GlcNAc)3 (Man)5 (Asn)1 => (GlcNAc)3 (Man)3 (Asn)1. G00013 + 2 H2O <=> G00014 + 2 alpha-D-Mannose (R05984, EC 3.2.1.114). Catalysed by alpha-mannosidase II: MAN2A2 (104624182).
* (GlcNAc)3 (Man)3 (Asn)1 => (GlcNAc)4 (Man)3 (Asn)1. UDP-N-acetyl-D-glucosamine + G00014 <=> UDP + G00015 (R05985, EC 2.4.1.143). Catalysed by alpha-1,6-mannosyl-glycoprotein beta-1,2-N-acetylglucosaminyltransferase: MGAT2 (104625192).
* (GlcNAc)4 (Man)3 (Asn)1 => Core fucose. GDP-L-fucose + G00015 <=> GDP + Core fucose (R05988, EC 2.4.1.68). Catalysed by glycoprotein 6-alpha-L-fucosyltransferase: FUT8 (104624023).
* Core fucose => (Gal)2 (GlcNAc)4 (LFuc)1 (Man)3 (Asn)1. 2 UDP-D-galactose + Core fucose <=> 2 UDP + G00017 (R05989, EC 2.4.1.38). Catalysed by beta-1,4-galactosyltransferase 1: B4GALT1 (104625205); beta-1,4-galactosyltransferase 2: B4GALT2 (104628360); beta-1,4-galactosyltransferase 3: 104616697, B4GALT3 (104627641).
* (GlcNAc)3 (Man)3 (Asn)1 => (GlcNAc)3 (LFuc)1 (Man)3 (Asn)1. GDP-L-fucose + G00014 <=> GDP + G10770 (R09319, EC 2.4.1.68). Catalysed by glycoprotein 6-alpha-L-fucosyltransferase: FUT8.
* (Gal)1 (GlcNAc)3 (LFuc)1 (Man)3 (Asn)1 => (Gal)1 (GlcNAc)2 (LFuc)1 (Man)3 (Asn)1. G13057 + H2O <=> N-Acetyl-D-glucosamine + G13058 (R09323, EC 3.2.1.52). Catalysed by hexosaminidase: HEXD (104614739).
* UDP-N-acetyl-D-glucosamine + N-Acetyl-D-glucosaminyldiphosphodolichol <=> UDP + N,N'-Chitobiosyldiphosphodolichol (R05970, EC 2.4.1.141). Catalysed by beta-1,4-N-acetylglucosaminyltransferase: 104627789; beta-1,4-N-acetylglucosaminyltransferase: ALG14 (104617938).
* GDP-D-mannose + N,N'-Chitobiosyldiphosphodolichol <=> GDP + G00003 (R05972, EC 2.4.1.142). Catalysed by beta-1,4-mannosyltransferase: ALG1 (104614594).
* GDP-D-mannose + G00003 <=> GDP + G00004 (R05973, EC 2.4.1.132). Catalysed by alpha-1,3/alpha-1,6-mannosyltransferase: ALG2 (104622213).
* UDP-N-acetyl-D-glucosamine + G00015 <=> UDP + G00020 (R05987, EC 2.4.1.145). Catalysed by alpha-1,3-mannosylglycoprotein beta-1,4-N-acetylglucosaminyltransferase A/B: MGAT4B (104623714), MGAT4A (104614277), 104617674.
* G00005 + GDP-D-mannose <=> G10526 + GDP (R06127, EC 2.4.1.131). Catalysed by alpha-1,2-mannosyltransferase: ALG11 (104620658).
* G10526 + GDP-D-mannose <=> G00006 + GDP (R06128, EC 2.4.1.131). Catalysed by alpha-1,2-mannosyltransferase: ALG11.
* GDP-D-mannose + G00004 <=> GDP + G00005 (R06238, EC 2.4.1.257). Catalysed by alpha-1,3/alpha-1,6-mannosyltransferase: ALG2.
* Dolichyl phosphate D-mannose + G00006 <=> Dolichyl phosphate + G10595 (R06258, EC 2.4.1.258). Catalysed by alpha-1,3-mannosyltransferase: ALG3 (104617238).
* Dolichyl phosphate D-mannose + G10596 <=> Dolichyl phosphate + G10597 (R06260, EC 2.4.1.260). Catalysed by alpha-1,6-mannosyltransferase: ALG12 (104614394).
* Dolichyl phosphate D-mannose + G10597 <=> Dolichyl phosphate + G00007 (R06261, EC 2.4.1.261). Catalysed by alpha-1,2-mannosyltransferase: ALG9 (104624272).

Interactions and regulation (reference wiring, genes placed by orthology)
* Key: -> activation, -| inhibition, => induced expression, =| repressed expression, --- binding, -+- dissociation, ..> indirect effect, -/- lost interaction, ... state change.
* MAN1B1 is linked to MAN1C1/104622588 [MAN1A_C] (relation type not given)
* MAN1C1/104622588 [MAN1A_C] is linked to MGAT1 (relation type not given)
* MGAT1 is linked to MAN2A2 (relation type not given)
* MAN2A2 is linked to MGAT2 (relation type not given)

Other genes on the map
* HEXB (104614322): beta-hexosaminidase subunit beta [K12373; EC 3.2.1.52]
* HEXA (104622391): beta-hexosaminidase subunit alpha [K12373; EC 3.2.1.52]
* 104620368: LOW QUALITY PROTEIN: alpha-1,3-mannosyl-glycoprotein 4-beta-N-acetylglucosaminyltransferase C-like [K13748; EC 2.4.1.201, 2.4.1.145]
* MGAT4C (104626072): alpha-1,3-mannosyl-glycoprotein 4-beta-N-acetylglucosaminyltransferase C [K13748; EC 2.4.1.201, 2.4.1.145]
* 104627116: CMP-N-acetylneuraminate-beta-1,4-galactoside alpha-2,3-sialyltransferase-like [K00781; EC 2.4.3.6]
* B4GALNT3 (104625129): beta-1,4-N-acetylgalactosaminyltransferase 3 [K09656; EC 2.4.1.244]
* 104625881: N-acetyl-beta-glucosaminyl-glycoprotein 4-beta-N-acetylgalactosaminyltransferase 1-like [K09657; EC 2.4.1.244]
* CHST8 (104625886): carbohydrate sulfotransferase 8 [K09672; EC 2.8.2.-]
* CHST9 (104616387): carbohydrate sulfotransferase 9 [K09673; EC 2.8.2.-]
